One subsystem of EMBL GEMs Legionella gratiana Lyon 8420412, a genome-scale metabolic model of Legionella gratiana Lyon 8420412: 14 reactions and 16 genes.
The model file names no subsystems; reactions are grouped by the subsystem or pathway that their identifiers have in BiGG, VMH, KEGG or MetaCyc, so a group may be only a fragment of its pathway.

- ATP + Alpha-D-Ribose 5-phosphate <=> AMP + H+ + 5-Phospho-alpha-D-ribose 1-diphosphate in the cytosol. Phosphoribosylpyrophosphate synthetase (EC 2.7.6.1), encoded by WP_014843652.1 or WP_058497837.1 or WP_058498937.1.
- ATP + 5-Phospho-alpha-D-ribose 1-diphosphate => Diphosphate + 1-(5-Phosphoribosyl)-ATP in the cytosol. ATP phosphoribosyltransferase (EC 2.4.2.17), encoded by WP_058500257.1.
- H2O + 1-(5-Phosphoribosyl)-ATP => H+ + Diphosphate + 1-(5-Phosphoribosyl)-AMP in the cytosol. Phosphoribosyl-ATP pyrophosphatase (EC 3.6.1.31), encoded by WP_058500264.1.
- H2O + 1-(5-Phosphoribosyl)-AMP => 1-(5-Phosphoribosyl)-5-[(5-phosphoribosylamino)methylideneamino]imidazole-4-carboxamide in the cytosol. Phosphoribosyl-AMP cyclohydrolase (EC 3.5.4.19), encoded by WP_058500264.1.
- 1-(5-Phosphoribosyl)-5-[(5-phosphoribosylamino)methylideneamino]imidazole-4-carboxamide <=> 5-[(5-phospho-1-deoxyribulos-1-ylamino)methylideneamino]-1-(5-phosphoribosyl)imidazole-4-carboxamide in the cytosol. 1-(5-phosphoribosyl)-5-[(5-phosphoribosylamino)methylideneamino)imidazole-4-carboxamide isomerase (EC 5.3.1.16), encoded by WP_058500262.1.
- L-Glutamine + 5-[(5-phospho-1-deoxyribulos-1-ylamino)methylideneamino]-1-(5-phosphoribosyl)imidazole-4-carboxamide => 5-Amino-1-(5-Phospho-D-ribosyl)imidazole-4-carboxamide + D-erythro-1-(Imidazol-4-yl)glycerol 3-phosphate + L-Glutamate + H+ in the cytosol. Imidazole-glycerol-3-phosphate synthase (EC 4.1.3.-), encoded by WP_058500261.1 and WP_058500263.1.
- D-erythro-1-(Imidazol-4-yl)glycerol 3-phosphate => H2O + 3-(Imidazol-4-yl)-2-oxopropyl phosphate in the cytosol. Imidazoleglycerol-phosphate dehydratase (EC 4.2.1.19), encoded by WP_058500260.1.
- L-Glutamate + 3-(Imidazol-4-yl)-2-oxopropyl phosphate => 2-Oxoglutarate + L-Histidinol phosphate in the cytosol. Histidinol-phosphate transaminase (EC 2.6.1.9), encoded by WP_058500259.1.
- H2O + L-Histidinol phosphate => L-Histidinol + Phosphate in the cytosol. Histidinol-phosphatase (EC 3.1.3.15), encoded by WP_058500260.1.
- H2O + L-Histidinol + 2 NAD+ => 3 H+ + L-Histidine + 2 NADH in the cytosol. Histidinol dehydrogenase (EC 1.1.1.23), encoded by WP_058500258.1.
- L-Histidine => Ammonium + Urocanate in the cytosol. Histidase r (EC 4.3.1.3), encoded by WP_058500181.1 or WP_058500324.1.
- H2O + Urocanate => 4-Imidazolone-5-propanoate in the cytosol. Urocanase (EC 4.2.1.49), encoded by WP_058500182.1.
- H2O + 4-Imidazolone-5-propanoate => H+ + N-Formimidoyl-L-glutamate in the cytosol. Imidazolonepropionase (EC 3.5.2.7), encoded by WP_058499323.1.
- H+ + H2O + N-Formimidoyl-L-glutamate => L-Glutamate + Formamide in the cytosol. Formimidoylglutamase (EC 3.5.3.8), encoded by WP_058499320.1.

Subsystem: Histidine metabolism